MapMan bin: Protein biosynthesis > organelle machinery > plastidial ribosome > small ribosomal subunit proteome > component psRPS14
Species: Triticum turgidum
Database: MapMan bin assignment (PLAZA 5.0)
Identifier: 17.7.2.2.14
Parent bin: Protein biosynthesis > organelle machinery > plastidial ribosome > small ribosomal subunit proteome

Genes assigned to this bin (1):
- TRITD3Av1G211690
